Valine, leucine, and isoleucine metabolism in Granulicoccus phenolivorans DSM 17626
Subsystem of EMBL GEMs Granulicoccus phenolivorans DSM 17626, a genome-scale metabolic model of Granulicoccus phenolivorans DSM 17626. It holds 15 reactions and 13 genes.
The model file names no subsystems; reactions are grouped by the subsystem or pathway that their identifiers have in BiGG, VMH, KEGG or MetaCyc, so a group may be only a fragment of its pathway.

reaction | equation | compartment | EC | gene rule | PMID
ACLS: Acetolactate synthase | H+ + 2 Pyruvate → (S)-2-Acetolactate + CO2 | cytosol | 2.2.1.6 | WP_035758436.1 and WP_051215282.1 | -
KARA1: Ketol-acid reductoisomerase (2,3-dihydroxy-3-methylbutanoate) | (R)-2,3-Dihydroxy-3-methylbutanoate + NADP+ ⇌ (S)-2-Acetolactate + H+ + NADPH | cytosol | 1.1.1.86 | WP_026927012.1 | -
DHAD1: Dihydroxy-acid dehydratase (2,3-dihydroxy-3-methylbutanoate) | (R)-2,3-Dihydroxy-3-methylbutanoate → 3-Methyl-2-oxobutanoate + H2O | cytosol | 4.2.1.9 | WP_026927015.1 or WP_035757628.1 | -
IPPS: 2-isopropylmalate synthase | 3-Methyl-2-oxobutanoate + Acetyl-CoA + H2O → 3-Carboxy-3-hydroxy-4-methylpentanoate + CoA + H+ | cytosol | 2.3.3.13 | WP_026926798.1 or WP_026927007.1 | -
IPPMIb: 2-isopropylmalate hydratase | 2-Isopropylmaleate + H2O ⇌ 3-Carboxy-3-hydroxy-4-methylpentanoate | cytosol | 4.2.1.33 | WP_026926968.1 and WP_026926969.1 | -
VALTA: Valine transaminase | 2-Oxoglutarate + L-Valine ⇌ 3-Methyl-2-oxobutanoate + L-Glutamate | cytosol | 2.6.1.6 | WP_026926509.1 or WP_026927008.1 | -
ILETA: Isoleucine transaminase | 2-Oxoglutarate + L-Isoleucine ⇌ (S)-3-Methyl-2-oxopentanoate + L-Glutamate | cytosol | 2.6.1.42 | WP_026926509.1 or WP_026927008.1 | -
LEUTA: Leucine transaminase | 2-Oxoglutarate + L-Leucine ⇌ 4-Methyl-2-oxopentanoate + L-Glutamate | cytosol | 2.6.1.67 | WP_026926509.1 or WP_026927008.1 | -
IPMD: 3-isopropylmalate dehydrogenase | 3-Carboxy-2-hydroxy-4-methylpentanoate + NAD+ → 3-Carboxy-4-methyl-2-oxopentanoate + H+ + NADH | cytosol | 1.1.1.85 | WP_026927009.1 | -
OMCDC: 2-Oxo-4-methyl-3-carboxypentanoate decarboxylation | 3-Carboxy-4-methyl-2-oxopentanoate + H+ → 4-Methyl-2-oxopentanoate + CO2 | cytosol | 1.1.1.85 | none (spontaneous) | -
IPPMIa: 3-isopropylmalate dehydratase | 3-Carboxy-2-hydroxy-4-methylpentanoate ⇌ 2-Isopropylmaleate + H2O | cytosol | 4.2.1.33 | WP_026926968.1 and WP_026926969.1 | -
THRD_L: L-threonine deaminase | L-Threonine → 2-Oxobutanoate + Ammonium | cytosol | 4.3.1.19 | WP_081683861.1 | -
ACHBS: 2-aceto-2-hydroxybutanoate synthase | 2-Oxobutanoate + H+ + Pyruvate → (S)-2-Aceto-2-hydroxybutanoate + CO2 | cytosol | 2.2.1.6 | - | -
KARA2: Ketol-acid reductoisomerase (2-Acetolactate) | (S)-2-Aceto-2-hydroxybutanoate + H+ + NADPH ⇌ (R)-2,3-Dihydroxy-3-methylpentanoate + NADP+ | cytosol | 1.1.1.86 | WP_026927012.1 | -
DHAD2: Dihydroxy-acid dehydratase (2,3-dihydroxy-3-methylpentanoate) | (R)-2,3-Dihydroxy-3-methylpentanoate → (S)-3-Methyl-2-oxopentanoate + H2O | cytosol | 4.2.1.9 | WP_026927015.1 or WP_035757628.1 | -